Organism: Avicennia marina
Source: MapMan bin assignment (PLAZA 5.0)

Genes assigned to this bin (8):
MSTRG.11029, MSTRG.12581, MSTRG.17429, MSTRG.21825, MSTRG.24770, MSTRG.25916, MSTRG.3966, MSTRG.4751

MapMan bin: Phytohormone action > cytokinin > perception and signal transduction > signal transducer (AHP)
Identifier: 11.4.2.2
Parent bin: Phytohormone action > cytokinin > perception and signal transduction
